Organism: Metarhizium anisopliae BRIP 53293. Proteins placed by automatic annotation (unreviewed entries).

Member: tRNA 4-demethylwyosine synthase (AdoMet-dependent) (EC 4.1.3.44). Genes: H634G_04421 (A0A0D9P1N4)
  N(1)-methylguanosine(37) in tRNA(Phe) + pyruvate + S-adenosyl-L-methionine = 4-demethylwyosine(37) in tRNA(Phe) + 5'-deoxyadenosine + L-methionine + CO2 + H2O [RHEA:36347]
Member: tRNA(Phe) (4-demethylwyosine(37)-C(7)) aminocarboxypropyltransferase (EC 2.5.1.114). Genes: H634G_02794 (A0A0D9P5R4)
  4-demethylwyosine(37) in tRNA(Phe) + S-adenosyl-L-methionine = 4-demethyl-7-[(3S)-3-amino-3-carboxypropyl]wyosine(37) in tRNA(Phe) + S-methyl-5'-thioadenosine + H(+) [RHEA:36355]
Member: tRNA(Phe) [7-(3-amino-3-carboxypropyl)wyosine(37)-O]-methyltransferase (EC 2.1.1.290); tRNA(Phe) {7-[3-amino-3-(methoxycarbonyl)propyl]wyosine(37)-N}-methoxycarbonyltransferase (EC 2.3.1.231). Genes: H634G_01509 (A0A0D9PEY2)
  7-[(3S)-3-amino-3-carboxypropyl]wyosine(37) in tRNA(Phe) + S-adenosyl-L-methionine = 7-[(3S)-(3-amino-3-methoxycarbonyl)propyl]wyosine(37) in tRNA(Phe) + S-adenosyl-L-homocysteine [RHEA:36903]
  7-[(3S)-(3-amino-3-methoxycarbonyl)propyl]wyosine(37) in tRNA(Phe) + S-adenosyl-L-methionine + CO2 = wybutosine(37) in tRNA(Phe) + S-adenosyl-L-homocysteine + 2 H(+) [RHEA:37119]

Pathway: wybutosine-tRNA(Phe) biosynthesis (trna modification) in Metarhizium anisopliae BRIP 53293.
